Organism: Drosophila pseudoobscura pseudoobscura. Proteins placed by automatic annotation (unreviewed entries).

Sub-pathway: XMP from IMP
Step 1 of 1: IMP dehydrogenase (EC 1.1.1.205). Genes: ras (A0A6I8UHN5)
  IMP + NAD(+) + H2O = XMP + NADH + H(+) [RHEA:11708]

Pathway: XMP biosynthesis via de novo pathway (purine metabolism) in Drosophila pseudoobscura pseudoobscura.
